Pathway: One carbon pool by folate - Pseudomonas cimarronensis MAC6
KEGG pathway pcim00670
Organism: Pseudomonas cimarronensis MAC6 (Prokaryotes > Bacteria > other Gammaproteobacteria > Pseudomonadales)
Projected from a reference pathway through KEGG orthologs, so not all of it need apply to this organism.
Only part of this genome's gene assignments is listed here.
Class: Metabolism > Metabolism of cofactors and vitamins

Methionine degradation (module M00035, partly present)
(1) L-Methionine => S-Adenosyl-L-methionine. Orthophosphate + Diphosphate + S-Adenosyl-L-methionine <=> ATP + L-Methionine + H2O (R00177, EC 2.5.1.6). Catalysed by S-adenosylmethionine synthetase: metK (ACOCLD_04810).
(2) S-Adenosyl-L-methionine => S-Adenosyl-L-homocysteine. Reaction R04858.
(3) S-Adenosyl-L-homocysteine => L-Homocysteine. S-Adenosyl-L-homocysteine + H2O <=> Adenosine + L-Homocysteine (R00192, EC 3.13.2.1). Catalysed by adenosylhomocysteinase: ahcY (ACOCLD_04790).
(4) L-Serine + L-Homocysteine => L-Cystathionine. Reaction R01290.

Further reactions
  5,10-Methylenetetrahydrofolate <=> 5,10-Methenyltetrahydrofolate. 5,10-Methylenetetrahydrofolate + NADP+ <=> 5,10-Methenyltetrahydrofolate + NADPH (R01220, EC 1.5.1.5). Catalysed by methylenetetrahydrofolate dehydrogenase (NADP+) / methenyltetrahydrofolate cyclohydrolase: folD (ACOCLD_13915).
  5,10-Methenyltetrahydrofolate <=> 10-Formyltetrahydrofolate. 5,10-Methenyltetrahydrofolate + H2O <=> 10-Formyltetrahydrofolate + H+ (R01655, EC 3.5.4.9). Catalysed by methylenetetrahydrofolate dehydrogenase (NADP+) / methenyltetrahydrofolate cyclohydrolase: folD.
  Choline => Betaine aldehyde. Choline + Acceptor <=> Betaine aldehyde + Reduced acceptor (R01025, EC 1.1.99.1). Catalysed by choline dehydrogenase: betA (ACOCLD_00935).
  Tetrahydrofolate <=> 5,10-Methylenetetrahydrofolate. [Protein]-S8-aminomethyldihydrolipoyllysine + Tetrahydrofolate <=> Dihydrolipoylprotein + 5,10-Methylenetetrahydrofolate + Ammonia (R04125, EC 2.1.2.10). Catalysed by glycine cleavage system T protein (aminomethyltransferase): gcvT (ACOCLD_04290), gcvT (ACOCLD_07265).
  5,10-Methenyltetrahydrofolate => Folinic acid. Folinic acid <=> 5,10-Methenyltetrahydrofolate + H2O (R02300, EC 2.1.2.10). Catalysed by glycine cleavage system T protein (aminomethyltransferase): gcvT.
  10-Formyltetrahydrofolate => Tetrahydrofolate. 10-Formyltetrahydrofolate + H2O <=> Formate + Tetrahydrofolate (R00944, EC 3.5.1.10). Catalysed by formyltetrahydrofolate deformylase: purU (ACOCLD_00760), purU (ACOCLD_07215).
  10-Formyltetrahydrofolate <=> Tetrahydrofolate. 10-Formyltetrahydrofolate + 1-(5'-Phosphoribosyl)-5-amino-4-imidazolecarboxamide <=> Tetrahydrofolate + 1-(5'-Phosphoribosyl)-5-formamido-4-imidazolecarboxamide (R04560, EC 2.1.2.3). Catalysed by phosphoribosylaminoimidazolecarboxamide formyltransferase / IMP cyclohydrolase: purH (ACOCLD_05770).

Other genes on the map
  lpdA (ACOCLD_11415): dihydrolipoyl dehydrogenase [K00382; EC 1.8.1.4]
  lpdA (ACOCLD_12120): dihydrolipoyl dehydrogenase [K00382; EC 1.8.1.4]
